Organism: Homo sapiens
Evidence: text mining, prediction, high-throughput screens or automatic expansion of pathway diagrams; not curated as such by hand

Text-mined or predicted regulation:
1. FOSB+JUN complex induces transcription of [this gene product] [ExTRI; PMID 21530485]
2. FOSB+JUNB complex induces transcription of [this gene product] [ExTRI; PMID 21530485]
3. FOSB+JUND complex induces transcription of [this gene product] [ExTRI; PMID 21530485]
4. FOSL1+JUN complex induces transcription of [this gene product] [ExTRI; PMID 21530485]
5. FOSL1+JUNB complex induces transcription of [this gene product] [ExTRI; PMID 21530485]
6. FOSL1+JUND complex induces transcription of [this gene product] [ExTRI; PMID 21530485]
7. FOSL2+JUN complex induces transcription of [this gene product] [ExTRI; PMID 21530485]
8. FOSL2+JUNB complex induces transcription of [this gene product] [ExTRI; PMID 21530485]
9. FOSL2+JUND complex induces transcription of [this gene product] [ExTRI; PMID 21530485]
10. FOS+JUN complex induces transcription of [this gene product] [ExTRI; PMID 21530485]
11. FOS+JUNB complex induces transcription of [this gene product] [ExTRI; PMID 21530485]
12. FOS+JUND complex induces transcription of [this gene product] [ExTRI; PMID 21530485]
13. HNF4A (Hepatocyte nuclear factor 4-alpha) induces transcription of [this gene product] [ENCODE-distal, ExTRI, PAZAR, DoRothEA confidence D; PMID 20803549]
14. JUN complex induces transcription of [this gene product] [ExTRI; PMID 21530485]
15. JUN (Transcription factor Jun) induces transcription of [this gene product] [ExTRI; PMID 21530485]
16. JUNB complex induces transcription of [this gene product] [ExTRI; PMID 21530485]
17. JUNB+JUND complex induces transcription of [this gene product] [ExTRI; PMID 21530485]
18. JUND complex induces transcription of [this gene product] [ExTRI; PMID 21530485]
19. JUN+JUNB complex induces transcription of [this gene product] [ExTRI; PMID 21530485]
20. JUN+JUND complex induces transcription of [this gene product] [ExTRI; PMID 21530485]
21. NR3C1 (Glucocorticoid receptor) induces transcription of [this gene product] [GEREDB; PMID 20375982]
22. Transcription factors without a cited paper, each regulates transcription of [this gene product]: CEBPA, CTCF, E2F1, FOXA1 [PAZAR, DoRothEA confidence D]; EP300, FOXA2, SP1 [ENCODE-distal]; PCGF2, SOX13 [ReMap, DoRothEA confidence D]

Target: ASAH2
Identifier: Q9NR71
Protein name: Neutral ceramidase